Coenzyme metabolism > biotin biosynthesis > 7-keto-8-aminopelargonic acid (KAPA) synthase
Helianthus annuus, MapMan bin assignment (PLAZA 5.0)

Identifier: 7.6.1
Parent bin: Coenzyme metabolism > biotin biosynthesis

Genes assigned to this bin (1):
- HanXRQChr15g0485901
